Organism: Ectopseudomonas guguanensis. Proteins placed by automatic annotation (unreviewed entries).

Sub-pathway: AMP from IMP
Step 1 of 2: adenylosuccinate synthase (EC 6.3.4.4). Genes: purA (SAMN05216213_102424, A0A1H0NV24)
  IMP + L-aspartate + GTP = N(6)-(1,2-dicarboxyethyl)-AMP + GDP + phosphate + 2 H(+) [RHEA:15753]
Step 2 of 2: adenylosuccinate lyase (EC 4.3.2.2). Genes: SAMN05216213_103364 (A0A1H0RXV4)
  N(6)-(1,2-dicarboxyethyl)-AMP = fumarate + AMP [RHEA:16853]
  (2S)-2-[5-amino-1-(5-phospho-beta-D-ribosyl)imidazole-4-carboxamido]succinate = 5-amino-1-(5-phospho-beta-D-ribosyl)imidazole-4-carboxamide + fumarate [RHEA:23920]

Pathway: AMP biosynthesis via de novo pathway (purine metabolism) in Ectopseudomonas guguanensis.
